MapMan bin: RNA biosynthesis > transcriptional regulation > B3  transcription factor superfamily > transcription factor (REM)
Species: Gossypium hirsutum
Database: MapMan bin assignment (PLAZA 5.0)
Identifier: 15.5.5.2
Parent bin: RNA biosynthesis > transcriptional regulation > B3  transcription factor superfamily

Genes assigned to this bin (51):
- Gohir.D12G043450
- Gohir.A05G199000
- Gohir.D02G210600
- Gohir.D07G038300
- Gohir.A13G036800
- Gohir.D02G210700
- Gohir.A10G046150
- Gohir.A01G006500
- Gohir.A01G119000
- Gohir.A04G121800
- Gohir.D01G106300
- Gohir.D13G231566
- Gohir.A06G065650
- Gohir.D04G163100
- Gohir.A07G034736
- Gohir.A12G043480
- Gohir.A01G117900
- Gohir.A03G116300
- Gohir.D09G186450
- Gohir.D10G047401
- Gohir.D13G035000
- Gohir.A04G121900
- Gohir.A03G189966
- Gohir.D01G107200
- Gohir.A03G190032
- Gohir.D13G231533
- Gohir.A12G043560
- Gohir.A13G036900
- Gohir.D02G093100
- Gohir.D12G042950
- Gohir.D12G067900
- Gohir.A03G192000
- Gohir.D11G198100
- Gohir.D11G314050
- Gohir.A13G226166
- Gohir.A09G192201
- Gohir.D01G005600
- Gohir.D05G201700
- Gohir.D06G064250
- Gohir.D01G006600
- Gohir.D04G163000
- Gohir.D13G035100
- Gohir.A12G043720
- Gohir.A11G191300
- Gohir.A01G005500
- Gohir.D02G213000
- Gohir.D09G086300
- Gohir.A13G039500
- Gohir.D13G038100
- Gohir.A13G036700
- Gohir.D13G035200
